Organism: Plasmodium berghei ANKA. Proteins placed by automatic annotation (unreviewed entries).

Other members. Genes: PBANKA_0516900 (A0A509AGS9)

Pathway: S-adenosylmethioninamine biosynthesis (amine and polyamine biosynthesis) in Plasmodium berghei ANKA.
